Organism: Saccharum spontaneum
Source: MapMan bin assignment (PLAZA 5.0)

Genes assigned to this bin (3):
- Sspon.08G0014050-1A
- Sspon.08G0014050-3D
- Sspon.08G0014050-2B

MapMan bin: Multi-process regulation > UPR (Unfolded Protein Response) signalling > S1P/S2P-bZIP17/28 pathway > transcription factor protease (S1P)
Identifier: 27.11.2.1
Parent bin: Multi-process regulation > UPR (Unfolded Protein Response) signalling > S1P/S2P-bZIP17/28 pathway
